# Protein modification > phosphorylation > TKL protein kinase superfamily > receptor-like protein kinase (RLCK-V)

Organism: Spirodela polyrhiza
Source: MapMan bin assignment (MapMan store resource 545)

Genes assigned to this bin (8):
- spipo1g0112700
- spipo27g0012300
- spipo4g0113300
- spipo2g0104500
- spipo3g0071300
- spipo6g0031000
- spipo13g0008900
- spipo6g0020600

Identifier: 18.4.1.35
Parent bin: Protein modification > phosphorylation > TKL protein kinase superfamily
